Fatty acid beta-oxidation in Lepidopterella palustris CBS 459.81

Class: Lipid metabolism. Proteins placed by automatic annotation (unreviewed entries).

Member: enoyl-CoA hydratase 2 (EC 4.2.1.119); (3R)-hydroxyacyl-CoA dehydrogenase (EC 1.1.1.n12). Genes: K432DRAFT_317234 (A0A8E2EL14)
  a (3R)-3-hydroxyacyl-CoA = a (2E)-enoyl-CoA + H2O [RHEA:26526]
  a (3R)-3-hydroxyacyl-CoA + NAD(+) = a 3-oxoacyl-CoA + NADH + H(+) [RHEA:32711]
Other members. Genes: K432DRAFT_385023 (A0A8E2E3Z8)
